Organism: Pullulanibacillus camelliae. Proteins placed by automatic annotation (unreviewed entries).

Sub-pathway: AMP from ADP
Step 1 of 1: adenylate kinase (EC 2.7.4.3). Genes: adk (GCM10011391_36840, A0A8J2YM82)
  AMP + ATP = 2 ADP [RHEA:12973]

Sub-pathway: AMP from adenine
Step 1 of 1: adenine phosphoribosyltransferase (EC 2.4.2.7). Genes: apt (GCM10011391_22150, A0A8J2YHI2)
  AMP + diphosphate = 5-phospho-alpha-D-ribose 1-diphosphate + adenine [RHEA:16609]

Pathway: AMP biosynthesis via salvage pathway (purine metabolism) in Pullulanibacillus camelliae.
